Lipopolysaccharide biosynthesis in Chimaeribacter coloradensis
Subsystem of 2060068.4 (emmamglass/ProbioticsAndWomensHealth), a genome-scale metabolic model of Chimaeribacter coloradensis. It holds 20 reactions and 26 genes.
The model file names no subsystems; reactions are grouped by the subsystem or pathway that their identifiers have in BiGG, VMH, KEGG or MetaCyc, so a group may be only a fragment of its pathway.
Identifiers like smac:SMDB11_0409 are KEGG genes, often of other species, which seem to stand in for this genome's matching genes.

1. Udp-2,3-Diacylglucosamine Pyrophosphatase, EC 3.6.1.54
   UDP-2,3-bis(3-hydroxytetradecanoyl)glucosamine + H2O => Lipid X + 2 H+ + UMP  (cytosol)
   Genes: smac:SMDB11_0409

2. Udp-2,3-Bis(3-Hydroxytetradecanoyl)Glucosamine:2,3-Bis-(3-Hydroxytetradecanoyl)-Alpha-D-Glucosaminyl-1-Phosphate 2,3-Bis(3-Hydroxytetradecanoyl)-Glucosaminyltransferase, EC 2.4.1.182
   UDP-2,3-bis(3-hydroxytetradecanoyl)glucosamine + Lipid X <=> Lipid A disaccharide + UDP  (cytosol)
   Genes: bacc:BRDCF_p905 or sfg:AV650_24440

3. Lipid-A 4'-Kinase, EC 2.7.1.130
   Lipid A disaccharide + ATP <=> Lipid IV(A) + ADP + H+  (cytosol)
   Genes: spe:Spro_1713 or net:Neut_2110

4. Cmp-3-Deoxy-D-Manno-Oct-2-Ulosonate:Lipid Iva 3-Deoxy-D-Manno-Oct-2-Ulosonate Transferase, EC 2.4.99.12
   CMP-KDO + Lipid IV(A) <=> KDO-lipid IV(A) + CMP + H+  (cytosol)
   Genes: smaf:D781_4501 or hor:Hore_18890 or hhl:Halha_2401

5. Cmp-3-Deoxy-D-Manno-Oct-2-Ulosonate:(Kdo)-Lipid Iva 3-Deoxy-D-Manno-Oct-2-Ulosonate Transferase, EC 2.4.99.13
   CMP-KDO + KDO-lipid IV(A) <=> kdo2-lipid iva + CMP + H+  (cytosol)
   Genes: smaf:D781_4501 or hor:Hore_18890 or hhl:Halha_2401

6. LAUROYLACYLTRAN-RXN, EC 2.3.1.-, 2.3.1.241
   kdo2-lipid iva + Dodecanoyl-ACP <=> Lauroyl-KDO2-lipid IV(A) + ACP  (cytosol)
   Genes: smaf:D781_1795 or slq:M495_09055

7. Endotoxin Synthesis (myristoyl transferase), EC 2.3.1.-
   kdo2-lipid a + ACP <=> Lauroyl-KDO2-lipid IV(A) + Myristoyl-ACP  (cytosol)
   Genes: btrh:F543_17070 or raq:Rahaq2_2136

8. (3R)-3-Hydroxymyristoyl-[Acyl-Carrier Protein]:Udp-3-O-[(3R)-3-Hydroxymyristoyl]-Alpha-D-Glucosamine N-Acetyltransferase, EC 2.3.1.191
   UDP-2,3-bis(3-hydroxytetradecanoyl)glucosamine + ACP <=> UDP-3-O-(beta-hydroxymyristoyl)-D-glucosamine + HMA  (cytosol)
   Genes: rah:Rahaq_0873

9. LpxC deacetylase, EC 3.5.1.108
   UDP-3-O-(beta-hydroxymyristoyl)-N-acetylglucosamine + H2O <=> UDP-3-O-(beta-hydroxymyristoyl)-D-glucosamine + Acetate  (cytosol)
   Genes: efe:EFER_0118 or bhd:BHYOB78_09730

10. (R)-3-Hydroxytetradecanoly-[Acyl-Carrier-Protein]:Udp-N-Acetyl-Glucosamine 3-O-(3-Hydroxytetradecanoyl)Transferase, EC 2.3.1.129
   UDP-N-acetylglucosamine + H+ + HMA <=> UDP-3-O-(beta-hydroxymyristoyl)-N-acetylglucosamine + ACP  (cytosol)
   Genes: yru:BD65_1183

11. D-Glycero-Alpha-D-Manno-Heptose 1,7-Bisphosphate 7-Phosphohydrolase, EC 3.1.3.83
   (5R)-5-[(1R)-1-hydroxy-2-(phosphonatooxy)ethyl]-1-O-phosphonato-alpha-D-lyxopyranose + H2O <=> 1-O-phosphonato-D-glycero-alpha-D-manno-heptopyranose + Phosphate  (cytosol)
   Genes: sfj:SAMEA4384070_3873

12. 2-Dehydro-3-deoxy-D-octonate-8-phosphate, EC 2.5.1.55, 4.1.2.16
   D-Arabinose5-phosphate + H2O + Phosphoenolpyruvate => Phosphate + 3-Deoxy-D-manno-octulosonate8-phosphate  (cytosol)
   Genes: lpv:HYN51_02440

13. 3-Deoxy-Manno-Octulosonate-8-Phosphatase, EC 3.1.3.45
   3-Deoxy-D-manno-octulosonate8-phosphate + H2O => KDO + Phosphate  (cytosol)
   Genes: era:ERE_05920 or rah:Rahaq_3976

14. CTP:3-deoxy-D-manno-octulosonate cytidylyltransferase, EC 2.7.7.38
   CTP + KDO => CMP-KDO + PPi + H+  (cytosol)
   Genes: spe:Spro_1719 or lyj:FKV23_08795

15. sedoheptulose 7-phosphate isomerase, EC 5.3.1.28
   Sedoheptulose7-phosphate <=> D-Glycero-D-manno-heptose7-phosphate  (cytosol)
   Genes: apac:S7S_04750 or pge:LG71_23910

16. D-glycero-D-manno-heptose 7-phosphate kinase, EC 2.7.1.167
   ATP + D-Glycero-D-manno-heptose7-phosphate <=> ADP + H+ + D-Glycero-D-manno-heptose1-7-bisphosphate  (cytosol)
   Genes: bng:EH206_04285

17. D-Glycero-Beta-D-Manno-Heptose 1,7-Bisphosphate 7-Phosphohydrolase, EC 3.1.3.82
   D-Glycero-D-manno-heptose1-7-bisphosphate + H2O <=> D-Glycero-D-manno-heptose1-phosphate + Phosphate  (cytosol)
   Genes: sfj:SAMEA4384070_3873

18. D-glycero-D-manno-hepose 1-phosphate adenyltransferase, EC 2.7.7.70
   ATP + D-Glycero-D-manno-heptose1-phosphate => ADP-D-glycero-D-manno-heptose + PPi  (cytosol)
   Genes: bng:EH206_04285

19. ADP-D-glycero-D-manno-heptose 6-epimerase, EC 5.1.3.20
   ADP-D-glycero-D-manno-heptose <=> ADP-L-glycero-D-manno-heptose  (cytosol)
   Genes: eca:ECA0165

20. D-glycero-alpha-D-manno-heptose 7-phosphate aldose-ketose-isomerase, EC 5.3.1.28
   Sedoheptulose7-phosphate <=> (5R)-5-[(1R)-1-hydroxy-2-(phosphonatooxy)ethyl]-alpha-D-lyxopyranose  (cytosol)
   Genes: apac:S7S_04750 or pge:LG71_23910